Organism: Roseobacter litoralis Och 149, genome GCF_000154785.2 (Alphaproteobacteria); 7 of 7 orthologous groups of one pathway present.

- SsuD, Pyrimidine monooxygenase RutA (COG2141; EC 1.14.99.46): RLO149_RS02775 (WP_013960533.1, 396 aa), RLO149_RS10595 (WP_044025304.1, 384 aa)
  (1) uracil + FMNH2 + NADH + O2 = (Z)-3-ureidoacrylate + FMN + NAD(+) + H2O + H(+). (2) thymine + FMNH2 + NADH + O2 = (Z)-2-methylureidoacrylate + FMN + NAD(+) + H2O + H(+)
- PncA, Ureidoacrylate amidohydrolase (COG1335; EC 3.5.1.110): RLO149_RS03730 (WP_013960726.1, 234 aa), RLO149_RS08125 (WP_245538140.1, 165 aa), RLO149_RS10205 (WP_013962005.1, 225 aa), RLO149_RS15590 (WP_013963068.1, 213 aa), RLO149_RS17980 (WP_013963508.1, 202 aa), RLO149_RS19420 (WP_013963783.1, 222 aa), RLO149_RS19430 (WP_013963785.1, 224 aa)
  (1) (Z)-3-ureidoacrylate + H2O + H(+) = (Z)-3-aminoacrylate + NH4(+) + CO2. (2) (Z)-2-methylureidoacrylate + H2O + H(+) = (Z)-2-methylaminoacrylate + NH4(+) + CO2
- RidA, Enamine deaminase RidA (COG0251; EC 3.5.99.10): RLO149_RS00730 (WP_013960130.1, 152 aa), RLO149_RS01210 (WP_013960221.1, 113 aa), RLO149_RS01665 (WP_013960310.1, 138 aa), RLO149_RS07680 (WP_013961513.1, 120 aa), RLO149_RS19485 (WP_013963796.1, 157 aa)
  (1) 2-iminobutanoate + H2O = 2-oxobutanoate + NH4(+). (2) 2-iminopropanoate + H2O = pyruvate + NH4(+)
- NfnB, Malonic semialdehyde reductase (COG0778; EC 1.1.1.298): RLO149_RS03095 (WP_013960598.1, 207 aa), RLO149_RS17485 (WP_013963427.1, 192 aa)
  3-hydroxypropanoate + NADP(+) = 3-oxopropanoate + NADPH + H(+)
- YdfG, 3-hydroxy acid dehydrogenase (COG4221; 1.1.1.298;EC 1.1.1.381): RLO149_RS04160 (WP_013960816.1, 241 aa), RLO149_RS12345 (WP_013962428.1, 252 aa), RLO149_RS20870 (WP_013964072.1, 249 aa)
  3-hydroxypropanoate + NADP(+) = 3-oxopropanoate + NADPH + H(+); L-allo-threonine + NADP(+) = aminoacetone + CO2 + NADPH
- RutF, NADH-flavin reductase (COG1853; EC 1.5.1.42): RLO149_RS06220 (WP_013961228.1, 201 aa), RLO149_RS10505 (WP_044025301.1, 172 aa), RLO149_RS10585 (WP_013962082.1, 169 aa)
  FMNH2 + NAD(+) = FMN + NADH + 2 H(+)
- UraA, Xanthine/uracil permease (COG2233): RLO149_RS01595 (WP_013960296.1, 472 aa)

Pathway or system: Pyrimidine degradation.
